Organism: Carpinus fangiana
Source: MapMan bin assignment (PLAZA 5.0)

Genes assigned to this bin (1):
- Cfa006495

MapMan bin: Protein translocation > nucleus > nucleocytoplasmic transport > cargo receptor activities > transport karyopherin (XPO5)
Identifier: 23.5.1.2.13
Parent bin: Protein translocation > nucleus > nucleocytoplasmic transport > cargo receptor activities
